MapMan bin: RNA biosynthesis > transcriptional regulation > bZIP  transcription factor superfamily > TGA transcription factor activity > transcriptional co-activator (BOP)
Species: Glycine max
Database: MapMan bin assignment (MapMan store resource 533)
Identifier: 15.5.4.4.2
Parent bin: RNA biosynthesis > transcriptional regulation > bZIP  transcription factor superfamily > TGA transcription factor activity

Genes assigned to this bin (3):
- LOC100811388 (BTB/POZ domain and ankyrin repeat-containing protein NOOT2)
- glyma.19g131000
- LOC100783294 (BTB/POZ domain and ankyrin repeat-containing protein COCH)
